A KEGG organism pathway
Organism: Pteronotus mesoamericanus (Parnell's mustached bat) (Eukaryotes > Animals > Mammals > Chiroptera)
The steps and any description are KEGG's general ones. This genome's genes are matched to them by orthology.

Interactions and regulation (reference wiring, genes placed by orthology)
SLC8A3/SLC8A1/SLC8A2 is linked to Sodium cation and Calcium cation (relation type not given).
Calcium cation is linked to PLCD4/PLCD3/PLCD1 and MCU (relation type not given).
PLCD4/PLCD3/PLCD1 is linked to ITPR1/ITPR2/ITPR3 via D-myo-Inositol 1,4,5-trisphosphate.
PLCD4/PLCD3/PLCD1 is linked to PRKCA/PRKCB/PRKCG via Diacylglycerol.
ITPR1/ITPR2/ITPR3 is linked to Calcium cation (relation type not given).
PRKCA/PRKCB/PRKCG is linked to Calcium cation (relation type not given).
CHRM1 group (CHRM1, CHRM3, CHRM5, ADRB1, ADRB2, ADRB3, DRD1, HRH2, HTR4, HTR5A, HTR6, HTR7, ADORA2A, ADORA2B, DRD5, 129071727 [HTR5]) activates GNAS/GNAL/129070597 [GNAS].
GNAS/GNAL/129070597 [GNAS] activates ADCY1 group (ADCY1, ADCY2, ADCY3, ADCY4, ADCY7, ADCY8, ADCY9).
ADCY1 group is linked to PRKACA/PRKACB via 3',5'-Cyclic AMP.
PRKACA/PRKACB inhibits PLN by phosphorylation.
PLN inhibits ATP2A3/ATP2A1/ATP2A2.
ATP2A3/ATP2A1/ATP2A2 is linked to Calcium cation (relation type not given).
ATP2B4 group (ATP2B4, ATP2B3, ATP2B1, ATP2B2) is linked to Calcium cation (relation type not given).
STIM1/STIM2 activates ORAI1/ORAI2/ORAI3.
ORAI1/ORAI2/ORAI3 is linked to Calcium cation (relation type not given).
MRLN/ERLN inhibits ATP2A3/ATP2A1/ATP2A2.
The complex of VDAC1 group (VDAC1, VDAC2, VDAC3, 129067084 [VDAC2], 129071050 [VDAC2], 129075491 [VDAC3], 129075707 [VDAC3]) + PPIF + SLC25A31 group (SLC25A31, SLC25A4, SLC25A5, SLC25A6, 129062855 [SLC25A4S], 129064550 [SLC25A4S], 129069951 [SLC25A4S], 129083503 [SLC25A4S], 129085704 [SLC25A4S]) is linked to Calcium cation (relation type not given).
TNNC1/TNNC2 is linked to Calcium cation (relation type not given).
CACNA1C group (CACNA1C, CACNA1D, CACNA1F, CACNA1S) is linked to Calcium cation (relation type not given).
CACNA1C group activates RYR1/RYR2/RYR3.
RYR1/RYR2/RYR3 is linked to Calcium cation (relation type not given).
CACNA1A/CACNA1B/CACNA1E is linked to Calcium cation (relation type not given).
CACNA1G/CACNA1H/CACNA1I is linked to Calcium cation (relation type not given).
GRIN1 group (GRIN1, GRIN2A, GRIN2B, GRIN2C, GRIN2D, GRIN3A, GRIN3B, P2RX1, P2RX2, P2RX3, P2RX4, P2RX5, P2RX6, P2RX7, 129061280 [CHRNA7]) is linked to Calcium cation (relation type not given).
HRC binds TRDN.
HRC binds ATP2A3/ATP2A1/ATP2A2.
PHKG2 group (PHKG2, PHKG1, PHKB, PHKA1, PHKA2) binds CALML4 group (CALML4, CALM2, CALM1, CALML6, CALM3, CALML3, 129084580 [CALM], 129086576 [CALM]).
CALML4 group activates MYLK3 group (MYLK3, MYLK2, MYLK, MYLK4), PDE1A/PDE1C/PDE1B and ADCY1/ADCY3/ADCY8.
CALML4 group is linked to Calcium cation (relation type not given).
CALML4 group binds NOS1/NOS2/NOS3.
PPP3CB group (PPP3CB, PPP3CC, PPP3CA, PPP3R2, PPP3R1) binds CALML4 group.
PPP3CB group activates NFATC1 group (NFATC1, NFATC2, NFATC3, NFATC4) and TFEB by dephosphorylation.
CAMK1G group (CAMK1G, CAMK1D, CAMK1, CAMK2D, CAMK2A, CAMK2B, CAMK2G, CAMK4) binds CALML4 group.
EGF group (EGF, TGFA, PDGFA, PDGFB, PDGFC, PDGFD, FGF1, FGF2, FGF7, FGF20, FGF16, FGF18, FGF4, FGF3, FGF10, FGF22, FGF6, FGF17, FGF8, FGF9, FGF5, FGF19, FGF21, FGF23, VEGFA, VEGFB, VEGFC, VEGFD, NGF, HGF, MST1, GDNF) activates EGFR group (EGFR, ERBB2, ERBB3, ERBB4, PDGFRA, PDGFRB, FGFR1, FGFR2, FGFR3, FGFR4, FLT1, FLT4, KDR, NTRK1, NTRK2, NTRK3, MET, MST1R, RET, 129071112 [FLT1]).
EGFR group activates PLCG1/PLCG2.
PLCG1/PLCG2 is linked to ITPR1/ITPR2/ITPR3 via D-myo-Inositol 1,4,5-trisphosphate.
PLCG1/PLCG2 is linked to PRKCA/PRKCB/PRKCG via Diacylglycerol.
F2R group (F2R, BDKRB1, BDKRB2, CHRM1, CHRM2, CHRM3, ADRA1A, ADRA1B, ADRA1D, HRH1, HTR2B, HTR2C, HTR2A, AGTR1, GRPR, CCKAR, CCKBR, CXCR4, EDNRA, EDNRB, NTSR1, TACR1, TACR2, TACR3, AVPR1A, AVPR1B, OXTR, LHCGR, PTGER1, PTGER3, PTGFR, TBXA2R, PTAFR, TRHR, LTB4R2, CYSLTR1, CYSLTR2, GRM1, GRM5) activates GNA11 group (GNA11, GNA14, GNA15, 129078244 [GNAQ]).
GNA11 group activates PLCB2 group (PLCB2, PLCB3, PLCB4, PLCB1).
PLCB2 group is linked to ITPR1/ITPR2/ITPR3 via D-myo-Inositol 1,4,5-trisphosphate.
PLCB2 group is linked to PRKCA/PRKCB/PRKCG via Diacylglycerol.
129071919 [TRAV]/129071926 [TRAV] activates PLCG1/PLCG2.
129064951 [IGH] activates PLCG1/PLCG2.
PLCE1 is linked to ITPR1/ITPR2/ITPR3 via D-myo-Inositol 1,4,5-trisphosphate.
PLCE1 is linked to PRKCA/PRKCB/PRKCG via Diacylglycerol.
PLCE1 is linked to 3',5'-Cyclic AMP (relation type not given).
PLCZ1 is linked to ITPR1/ITPR2/ITPR3 via D-myo-Inositol 1,4,5-trisphosphate.
PLCZ1 is linked to PRKCA/PRKCB/PRKCG via Diacylglycerol.
CASQ1/CASQ2 binds the complex of TRDN + ASPH + RYR1/RYR2/RYR3.
PTK2B is linked to Calcium cation (relation type not given).
CD38 is linked to RYR1/RYR2/RYR3 via Cyclic ADP-ribose.
CD38 is linked to ATP and NADH (relation type not given).
CD38 is linked to TPCN1/TPCN2 via Nicotinic acid adenine dinucleotide phosphate.
TPCN1/TPCN2 is linked to Calcium cation (relation type not given).
SPHK2/SPHK1 is linked to Sphingosine 1-phosphate (relation type not given).
1-Phosphatidyl-1D-myo-inositol 3,5-bisphosphate is linked to TPCN1/TPCN2 and MCOLN1/MCOLN2/MCOLN3 (relation type not given).
MCOLN1/MCOLN2/MCOLN3 is linked to Calcium cation (relation type not given).
ITPKA/ITPKB/ITPKC is linked to Calcium cation (relation type not given).

Genes
SLC25A31 (129061237): ADP/ATP translocase 4 [K05863]
129061280: nicotinic acetylcholine receptor alpha-7 [K04809]
FGF2 (129061435): LOW QUALITY PROTEIN: fibroblast growth factor 2 [K18497]
PTGER1 (129061441): prostaglandin E2 receptor EP1 subtype [K04258]
PRKACA (129061554): cAMP-dependent protein kinase catalytic subunit alpha [K04345; EC 2.7.11.11]
PDE1A (129061712): dual specificity calcium/calmodulin-dependent 3',5'-cyclic nucleotide phosphodiesterase 1A isoform X1 [K13755; EC 3.1.4.17]
CXCR4 (129061872): C-X-C chemokine receptor type 4 [K04189]
EDNRA (129061953): endothelin-1 receptor [K04197]
CASQ1 (129062040): calsequestrin-1 isoform X1 [K23468]
AVPR1B (129062211): vasopressin V1b receptor [K04227]
ATP2B4 (129062310): plasma membrane calcium-transporting ATPase 4 isoform X1 [K05850; EC 7.2.2.10]
NTRK1 (129062360): high affinity nerve growth factor receptor isoform X1 [K03176; EC 2.7.10.1]
CAMK1G (129062408): calcium/calmodulin-dependent protein kinase type 1G [K08794; EC 2.7.11.17]
CACNA1A (129062544): voltage-dependent P/Q-type calcium channel subunit alpha-1A isoform X1 [K04344]
P2RX3 (129062601): P2X purinoceptor 3 [K05217]
CAMK2D (129062638): calcium/calmodulin-dependent protein kinase type II subunit delta isoform X1 [K04515; EC 2.7.11.17]
CHRM2 (129062841): muscarinic acetylcholine receptor M2 [K04130]
129062855: ADP\/ATP translocase 3-like [K05863]
CALML4 (129063259): calmodulin-like protein 4 isoform X1 [K02183]
MET (129063382): hepatocyte growth factor receptor isoform X1 [K05099; EC 2.7.10.1]
HGF (129063396): hepatocyte growth factor [K05460]
CASQ2 (129063834): calsequestrin-2 [K23445]
NGF (129063964): beta-nerve growth factor [K02582]
ITPKA (129064049): inositol-trisphosphate 3-kinase A [K00911; EC 2.7.1.127]
PLCB2 (129064066): 1-phosphatidylinositol 4,5-bisphosphate phosphodiesterase beta-2 [K05858; EC 3.1.4.11]
CHRM5 (129064077): muscarinic acetylcholine receptor M5 [K04133]
FGF7 (129064258): fibroblast growth factor 7 [K04358]
RYR3 (129064384): LOW QUALITY PROTEIN: ryanodine receptor 3 [K04963]
129064550: ADP\/ATP translocase 2-like [K05863]
ADRB3 (129064682): beta-3 adrenergic receptor [K04143]
FGF20 (129064694): fibroblast growth factor 20 [K04358]
VDAC3 (129064788): voltage-dependent anion-selective channel protein 3 isoform X1 [K15041]
FGFR1 (129064807): fibroblast growth factor receptor 1 isoform X1 [K04362; EC 2.7.10.1]
SLC25A4 (129064887): ADP/ATP translocase 1 [K05863]
VEGFC (129064900): vascular endothelial growth factor C [K05449]
129064951: immunoglobulin heavy chain [K06856]
FLT4 (129064979): vascular endothelial growth factor receptor 3 [K05097; EC 2.7.10.1]
MCOLN1 (129064993): mucolipin-1 [K04992]
CACNA1F (129065030): LOW QUALITY PROTEIN: voltage-dependent L-type calcium channel subunit alpha-1F [K04853]
PDGFA (129065324): platelet-derived growth factor subunit A isoform X1 [K04359]
FGF16 (129065350): fibroblast growth factor 16 [K04358]
CYSLTR1 (129065398): cysteinyl leukotriene receptor 1 [K04322]
PTGFR (129065572): prostaglandin F2-alpha receptor [K04262]
MCOLN2 (129065582): mucolipin-2 [K04993]
MCOLN3 (129065583): mucolipin-3 [K04994]
CALM2 (129065634): calmodulin-2 [K02183]
PRKACB (129065641): cAMP-dependent protein kinase catalytic subunit beta isoform X1 [K04345; EC 2.7.11.11]
BDKRB1 (129065693): B1 bradykinin receptor [K03915]
BDKRB2 (129065694): B2 bradykinin receptor [K03916]
CALM1 (129065835): calmodulin-1 [K02183]
SLC8A3 (129065929): sodium/calcium exchanger 3 isoform X1 [K05849]
SLC8A1 (129065939): sodium/calcium exchanger 1 isoform X1 [K05849]
FGF18 (129066345): fibroblast growth factor 18 [K04358]
FGFR4 (129066457): fibroblast growth factor receptor 4 isoform X1 [K05095; EC 2.7.10.1]
ADRA1B (129066506): alpha-1B adrenergic receptor [K04136]
CAMK2A (129066548): calcium/calmodulin-dependent protein kinase type II subunit alpha isoform X1 [K04515; EC 2.7.11.17]
PDGFRB (129066549): platelet-derived growth factor receptor beta isoform X1 [K05089; EC 2.7.10.1]
ADRB2 (129066563): beta-2 adrenergic receptor isoform X1 [K04142]
FGF1 (129066585): fibroblast growth factor 1 [K18496]
VDAC1 (129066687): voltage-dependent anion-selective channel protein 1 [K05862]
HTR4 (129066765): 5-hydroxytryptamine receptor 4 [K04160]
129067084: voltage-dependent anion channel protein 2 [K15040]
ADCY3 (129067273): adenylate cyclase type 3 [K08043; EC 4.6.1.1]
ITPR3 (129067386): inositol 1,4,5-trisphosphate receptor type 3 [K04960]
TFEB (129067445): transcription factor EB [K15590]
VEGFA (129067485): vascular endothelial growth factor A [K05448]
PLN (129067734): cardiac phospholamban [K05852]
TRDN (129067748): triadin isoform X1 [K23449]
GRM1 (129067827): metabotropic glutamate receptor 1 isoform X1 [K04603]
ADCY7 (129068161): adenylate cyclase type 7 [K08047; EC 4.6.1.1]
DRD1 (129068177): D(1A) dopamine receptor [K04144]
MYLK3 (129068186): myosin light chain kinase 3 [K00907; EC 2.7.11.18]
PHKB (129068195): phosphorylase b kinase regulatory subunit beta isoform X1 [K07190]
FGF4 (129068332): fibroblast growth factor 4 [K04358]
FGF19 (129068333): fibroblast growth factor 19 [K22603]
TPCN2 (129068334): two pore channel protein 2 isoform X1 [K14077]
CHRM1 (129068425): muscarinic acetylcholine receptor M1 [K04129]
FGF3 (129068458): fibroblast growth factor 3 [K04358]
PLCB3 (129068613): 1-phosphatidylinositol 4,5-bisphosphate phosphodiesterase beta-3 [K05858; EC 3.1.4.11]
VEGFB (129068614): vascular endothelial growth factor B isoform X1 [K16858]
ADORA2B (129068779): adenosine receptor A2b [K04267]
PDE1C (129068893): LOW QUALITY PROTEIN: dual specificity calcium/calmodulin-dependent 3',5'-cyclic nucleotide phosphodiesterase 1C [K13755; EC 3.1.4.17]
EGFR (129068919): epidermal growth factor receptor isoform X1 [K04361; EC 2.7.10.1]
ADCY1 (129068928): adenylate cyclase type 1 [K08041; EC 4.6.1.1]
CAMK2B (129068934): calcium/calmodulin-dependent protein kinase type II subunit beta isoform X1 [K04515; EC 2.7.11.17]
HTR6 (129068954): 5-hydroxytryptamine receptor 6 [K04162]
HRH2 (129068975): histamine H2 receptor [K04150]
PTAFR (129069014): platelet-activating factor receptor [K04279]
HTR2B (129069120): 5-hydroxytryptamine receptor 2B [K04157]
TACR2 (129069781): substance-K receptor [K04223]
HTR7 (129069819): 5-hydroxytryptamine receptor 7 [K04163]
PPIF (129069841): peptidyl-prolyl cis-trans isomerase F, mitochondrial [K09565; EC 5.2.1.8]
VDAC2 (129069854): voltage-dependent anion-selective channel protein 2 [K15040]
CAMK2G (129069869): calcium/calmodulin-dependent protein kinase type II subunit gamma isoform X1 [K04515; EC 2.7.11.17]
PPP3CB (129069877): serine/threonine-protein phosphatase 2B catalytic subunit beta isoform isoform X1 [K04348; EC 3.1.3.16]
MCU (129069891): calcium uniporter protein, mitochondrial isoform X1 [K20858]
129069951: ADP\/ATP translocase 2-like [K05863]
MRLN (129069968): myoregulin [K22643]
PLCE1 (129070029): 1-phosphatidylinositol 4,5-bisphosphate phosphodiesterase epsilon-1 [K05860; EC 3.1.4.11]
PRKCA (129070225): protein kinase C alpha type [K02677; EC 2.7.11.13]
NOS2 (129070278): nitric oxide synthase, inducible isoform X1 [K13241; EC 1.14.13.39]
ADRA1D (129070525): alpha-1D adrenergic receptor [K04137]
GNAS (129070595): guanine nucleotide-binding protein G(s) subunit alpha isoforms XLas isoform X1 [K04632]
129070597: neuroendocrine secretory protein 55-like [K04632]
NFATC2 (129070613): nuclear factor of activated T-cells, cytoplasmic 2 isoform X1 [K17332]
TNNC2 (129070662): troponin C, skeletal muscle [K12042]
PLCG1 (129070698): 1-phosphatidylinositol 4,5-bisphosphate phosphodiesterase gamma-1 [K01116; EC 3.1.4.11]
MYLK2 (129070789): myosin light chain kinase 2, skeletal/cardiac muscle [K00907; EC 2.7.11.18]
PLCB4 (129070855): 1-phosphatidylinositol 4,5-bisphosphate phosphodiesterase beta-4 isoform X1 [K05858; EC 3.1.4.11]
PLCB1 (129070857): 1-phosphatidylinositol 4,5-bisphosphate phosphodiesterase beta-1 isoform X1 [K05858; EC 3.1.4.11]
129071050: voltage-dependent anion channel protein 2 [K15040]
129071112: FMS-like tyrosine kinase 1 [K05096; EC 2.7.10.1]
PTGER3 (129071404): prostaglandin E2 receptor EP3 subtype isoform X1 [K04260]
HTR5A (129071473): 5-hydroxytryptamine receptor 5A isoform X1 [K04161]
129071727: LOW QUALITY PROTEIN: 5-hydroxytryptamine receptor 5B-like [K04161]
MYLK (129071824): myosin light chain kinase, smooth muscle isoform X1 [K00907; EC 2.7.11.18]
129071919: T cell receptor alpha chain V region [K10784]
129071926: T cell receptor alpha chain V region [K10784]
FGF10 (129071959): fibroblast growth factor 10 [K04358]
LHCGR (129072025): LOW QUALITY PROTEIN: lutropin-choriogonadotropic hormone receptor [K04248]
P2RX5 (129072221): P2X purinoceptor 5 isoform X1 [K05219]
ATP2A3 (129072376): sarcoplasmic/endoplasmic reticulum calcium ATPase 3 isoform X1 [K05853; EC 7.2.2.10]
P2RX1 (129072378): P2X purinoceptor 1 [K05215]
FGF22 (129072488): LOW QUALITY PROTEIN: fibroblast growth factor 22 [K04358]
PTK2B (129072531): protein-tyrosine kinase 2-beta [K05871; EC 2.7.10.2]
PDGFC (129072575): platelet-derived growth factor C [K05450]
GRM5 (129072823): metabotropic glutamate receptor 5 isoform X1 [K04604]
CACNA1S (129072943): voltage-dependent L-type calcium channel subunit alpha-1S [K04857]
ITPKB (129073011): inositol-trisphosphate 3-kinase B [K00911; EC 2.7.1.127]
RET (129073176): proto-oncogene tyrosine-protein kinase receptor Ret isoform X1 [K05126; EC 2.7.10.1]
FLT1 (129073492): vascular endothelial growth factor receptor 1 [K05096; EC 2.7.10.1]
CACNA1C (129073529): voltage-dependent L-type calcium channel subunit alpha-1C [K04850]
NTSR1 (129073839): neurotensin receptor type 1 [K04211]
NTRK3 (129073895): NT-3 growth factor receptor isoform X1 [K05101; EC 2.7.10.1]
LTB4R2 (129074063): leukotriene B4 receptor 2 [K04297]
NFATC4 (129074067): nuclear factor of activated T-cells, cytoplasmic 4 isoform X1 [K17334]
ADCY4 (129074168): adenylate cyclase type 4 [K08044; EC 4.6.1.1]
FGF23 (129074223): fibroblast growth factor 23 [K22428]
FGF6 (129074224): fibroblast growth factor 6 [K04358]
GNA15 (129074287): guanine nucleotide-binding protein subunit alpha-15 [K04637]
GNA11 (129074308): guanine nucleotide-binding protein subunit alpha-11 [K04635]
TBXA2R (129074312): thromboxane A2 receptor [K04264]
ATP2B3 (129074353): plasma membrane calcium-transporting ATPase 3 isoform X1 [K05850; EC 7.2.2.10]
ADCY2 (129074539): adenylate cyclase type 2 isoform X1 [K08042; EC 4.6.1.1]
F2R (129074626): proteinase-activated receptor 1 [K03914]
FGF17 (129074873): fibroblast growth factor 17 isoform X1 [K04358]
ADRA1A (129074904): alpha-1A adrenergic receptor [K04135]
PPP3CC (129075010): serine/threonine-protein phosphatase 2B catalytic subunit gamma isoform isoform X1 [K04348; EC 3.1.3.16]
PLCG2 (129075160): 1-phosphatidylinositol 4,5-bisphosphate phosphodiesterase gamma-2 [K05859; EC 3.1.4.11]
NFATC3 (129075257): nuclear factor of activated T-cells, cytoplasmic 3 isoform X1 [K17333]
129075491: voltage-dependent anion channel protein 3 [K15041]
PHKA1 (129075503): phosphorylase b kinase regulatory subunit alpha, skeletal muscle isoform isoform X1 [K07190]
129075707: voltage-dependent anion channel protein 3 [K15041]
ERBB3 (129075763): receptor tyrosine-protein kinase erbB-3 isoform X1 [K05084; EC 2.7.10.1]
AVPR1A (129075841): vasopressin V1a receptor [K04226]
ATP2B1 (129075941): plasma membrane calcium-transporting ATPase 1 isoform X1 [K05850; EC 7.2.2.10]
SLC25A5 (129076152): ADP/ATP translocase 2 [K05863]
HTR2C (129076205): 5-hydroxytryptamine receptor 2C [K04157]
STIM1 (129076347): stromal interaction molecule 1 isoform X1 [K16059]
CCKBR (129076536): gastrin/cholecystokinin type B receptor isoform X1 [K04195]
ITPKC (129076632): inositol-trisphosphate 3-kinase C isoform X1 [K00911; EC 2.7.1.127]
PRKCB (129076731): protein kinase C beta type isoform X1 [K19662; EC 2.7.11.13]
PHKA2 (129076926): phosphorylase b kinase regulatory subunit alpha, liver isoform isoform X1 [K07190]
VEGFD (129076969): vascular endothelial growth factor D [K05449]
GRPR (129076973): gastrin-releasing peptide receptor [K04169]
FGFR2 (129077222): fibroblast growth factor receptor 2 isoform X1 [K05093; EC 2.7.10.1]
FGF8 (129077291): fibroblast growth factor 8 isoform X1 [K04358]
ADRB1 (129077320): beta-1 adrenergic receptor [K04141]
FGFR3 (129077479): fibroblast growth factor receptor 3 isoform X1 [K05094; EC 2.7.10.1]
STIM2 (129077568): stromal interaction molecule 2 [K18196]
PDGFRA (129077631): platelet-derived growth factor receptor alpha isoform X1 [K04363; EC 2.7.10.1]
KDR (129077642): vascular endothelial growth factor receptor 2 [K05098; EC 2.7.10.1]
DRD5 (129077684): D(1B) dopamine receptor [K05840]
CD38 (129077688): ADP-ribosyl cyclase/cyclic ADP-ribose hydrolase 1 [K01242; EC 3.2.2.6, 2.4.99.20]
CCKAR (129077699): cholecystokinin receptor type A [K04194]
PDGFB (129077932): platelet-derived growth factor subunit B [K17386]
CACNA1I (129077935): voltage-dependent T-type calcium channel subunit alpha-1I [K04856]
PHKG2 (129078029): phosphorylase b kinase gamma catalytic chain, liver/testis isoform [K00871; EC 2.7.11.19]
ATP2A1 (129078083): sarcoplasmic/endoplasmic reticulum calcium ATPase 1 isoform X1 [K05853; EC 7.2.2.10]
ORAI3 (129078120): protein orai-3 [K16058]
NTRK2 (129078231): BDNF/NT-3 growth factors receptor isoform X1 [K04360; EC 2.7.10.1]
129078244: guanine nucleotide-binding protein G(q) subunit alpha [K04634]
GNA14 (129078245): guanine nucleotide-binding protein subunit alpha-14 [K04636]
CALML6 (129078752): calmodulin-like protein 6 [K02183]
NFATC1 (129078786): nuclear factor of activated T-cells, cytoplasmic 1 isoform X1 [K04446]
GDNF (129079053): glial cell line-derived neurotrophic factor isoform X1 [K05452]
GRIN1 (129079149): glutamate receptor ionotropic, NMDA 1 isoform X1 [K05208]
CHRM3 (129079421): muscarinic acetylcholine receptor M3 [K04131]
RYR2 (129079449): ryanodine receptor 2 [K04962]
CACNA1B (129079505): voltage-dependent N-type calcium channel subunit alpha-1B [K04849]
GRIN3A (129079660): glutamate receptor ionotropic, NMDA 3A [K05213]
PPP3R2 (129079661): calcineurin subunit B type 2 [K06268]
SLC25A6 (129079754): ADP/ATP translocase 3 [K05863]
AGTR1 (129079912): type-1 angiotensin II receptor [K04166]
GRIN3B (129080089): glutamate receptor ionotropic, NMDA 3B [K05214]
CACNA1G (129080142): voltage-dependent T-type calcium channel subunit alpha-1G isoform X1 [K04854]
PLCD4 (129080346): 1-phosphatidylinositol 4,5-bisphosphate phosphodiesterase delta-4 isoform X1 [K05857; EC 3.1.4.11]
ERBB4 (129080370): receptor tyrosine-protein kinase erbB-4 [K05085; EC 2.7.10.1]
EDNRB (129080924): endothelin receptor type B [K04198]
CYSLTR2 (129081076): cysteinyl leukotriene receptor 2 [K04323]
HTR2A (129081137): 5-hydroxytryptamine receptor 2A [K04157]
PPP3R1 (129081330): calcineurin subunit B type 1 [K06268]
TGFA (129081363): protransforming growth factor alpha [K08774]
PRKCG (129081586): protein kinase C gamma type isoform X1 [K19663; EC 2.7.11.13]
GNAL (129081669): guanine nucleotide-binding protein G(olf) subunit alpha isoform X1 [K04633]
CACNA1E (129081992): voltage-dependent R-type calcium channel subunit alpha-1E isoform X1 [K04852]
FGF9 (129082327): fibroblast growth factor 9 [K04358]
SLC8A2 (129082780): sodium/calcium exchanger 2 isoform X1 [K05849]
FGF21 (129082796): fibroblast growth factor 21 [K22429]
CALM3 (129082875): calmodulin-3 [K02183]
GRIN2D (129082896): glutamate receptor ionotropic, NMDA 2D [K05212]
SPHK2 (129082904): sphingosine kinase 2 [K04718; EC 2.7.1.91]
HRC (129082916): sarcoplasmic reticulum histidine-rich calcium-binding protein [K23450]
RYR1 (129083234): ryanodine receptor 1 isoform X1 [K04961]
CACNA1H (129083353): voltage-dependent T-type calcium channel subunit alpha-1H isoform X1 [K04855]
129083503: LOW QUALITY PROTEIN: ADP\/ATP translocase 2-like [K05863]
ADCY9 (129083643): adenylate cyclase type 9 [K08049; EC 4.6.1.1]
GRIN2A (129083674): glutamate receptor ionotropic, NMDA 2A [K05209]
PHKG1 (129083735): phosphorylase b kinase gamma catalytic chain, skeletal muscle/heart isoform isoform X1 [K00871; EC 2.7.11.19]
ORAI2 (129083798): protein orai-2 isoform X1 [K16057]
CAMK4 (129083913): calcium/calmodulin-dependent protein kinase type IV isoform X1 [K05869; EC 2.7.11.17]
TRHR (129084060): thyrotropin-releasing hormone receptor [K04282]
ADCY8 (129084082): adenylate cyclase type 8 [K08048; EC 4.6.1.1]
FGF5 (129084108): fibroblast growth factor 5 [K04358]
ASPH (129084161): aspartyl/asparaginyl beta-hydroxylase isoform X1 [K00476; EC 1.14.11.16]
PDE1B (129084540): dual specificity calcium/calmodulin-dependent 3',5'-cyclic nucleotide phosphodiesterase 1B [K13755; EC 3.1.4.17]
129084580: calmodulin-like [K02183]
PLCZ1 (129084594): 1-phosphatidylinositol 4,5-bisphosphate phosphodiesterase zeta-1 [K05861; EC 3.1.4.11]
ITPR2 (129084965): inositol 1,4,5-trisphosphate receptor type 2 [K04959]
GRIN2B (129085005): glutamate receptor ionotropic, NMDA 2B [K05210]
EGF (129085287): pro-epidermal growth factor isoform X1 [K04357]
PPP3CA (129085325): protein phosphatase 3 catalytic subunit alpha isoform X1 [K04348; EC 3.1.3.16]
TACR3 (129085427): neuromedin-K receptor [K04224]
MYLK4 (129085550): myosin light chain kinase family member 4 isoform X1 [K00907; EC 2.7.11.18]
129085704: LOW QUALITY PROTEIN: ADP\/ATP translocase 2-like [K05863]
PDGFD (129086014): platelet-derived growth factor D isoform X1 [K05450]
ADORA2A (129086230): adenosine receptor A2a [K04266]
P2RX6 (129086365): LOW QUALITY PROTEIN: P2X purinoceptor 6 [K05221]
SPHK1 (129086402): sphingosine kinase 1 [K04718; EC 2.7.1.91]
ERLN (129086508): small integral membrane protein 6 [K26468]
129086576: calmodulin-alpha-like [K02183]
PLCD3 (129086629): 1-phosphatidylinositol 4,5-bisphosphate phosphodiesterase delta-3 [K05857; EC 3.1.4.11]
GRIN2C (129086684): glutamate receptor ionotropic, NMDA 2C [K05211]
NOS3 (129086753): nitric oxide synthase, endothelial [K13242; EC 1.14.13.39]
TACR1 (129086834): substance-P receptor [K04222]
CAMK1D (129086851): calcium/calmodulin-dependent protein kinase type 1D isoform X1 [K08794; EC 2.7.11.17]
ERBB2 (129087036): receptor tyrosine-protein kinase erbB-2 [K05083; EC 2.7.10.1]
ORAI1 (129087147): calcium release-activated calcium channel protein 1 [K16056]
ATP2A2 (129087287): sarcoplasmic/endoplasmic reticulum calcium ATPase 2 [K05853; EC 7.2.2.10]
CALML3 (129087301): calmodulin-like protein 3 [K02183]
P2RX7 (129087304): P2X purinoceptor 7 [K05220]
P2RX4 (129087305): P2X purinoceptor 4 isoform X1 [K05218]
NOS1 (129087355): nitric oxide synthase, brain [K13240; EC 1.14.13.39]
TPCN1 (129087436): two pore channel protein 1 [K16896]
P2RX2 (129087497): P2X purinoceptor 2 isoform X1 [K05216]
ITPR1 (129087685): inositol 1,4,5-trisphosphate receptor type 1 isoform X1 [K04958]
MST1 (129087758): hepatocyte growth factor-like protein isoform X1 [K23441]
MST1R (129087801): macrophage-stimulating protein receptor isoform X1 [K05100; EC 2.7.10.1]
HRH1 (129087828): histamine H1 receptor [K04149]
CAMK1 (129087831): calcium/calmodulin-dependent protein kinase type 1 isoform X1 [K08794; EC 2.7.11.17]
OXTR (129087872): oxytocin receptor [K04229]
ATP2B2 (129088193): plasma membrane calcium-transporting ATPase 2 isoform X1 [K05850; EC 7.2.2.10]
CACNA1D (129088299): voltage-dependent L-type calcium channel subunit alpha-1D isoform X1 [K04851]
PLCD1 (129088427): 1-phosphatidylinositol 4,5-bisphosphate phosphodiesterase delta-1 [K05857; EC 3.1.4.11]
TNNC1 (129088521): troponin C, slow skeletal and cardiac muscles [K05865]

Compounds on the reference map, across all species
ATP; NADH; Calcium cation; Diacylglycerol; 3',5'-Cyclic AMP; D-myo-Inositol 1,4,5-trisphosphate; Sodium cation; Sphingosine 1-phosphate; 1-Phosphatidyl-1D-myo-inositol 3,5-bisphosphate; Cyclic ADP-ribose; Nicotinic acid adenine dinucleotide phosphate

This pathway is Calcium signaling pathway - Pteronotus mesoamericanus (Parnell's mustached bat).
KEGG pathway ppam04020
Class: Environmental Information Processing > Signal transduction

Ca2+ that enters the cell from the outside is a principal source of signal Ca2+. Entry of Ca2+ is driven by the presence of a large electrochemical gradient across the plasma membrane. Cells use this external source of signal Ca2+ by activating various entry channels with widely different properties. The voltage-operated channels (VOCs) are found in excitable cells and generate the rapid Ca2+ fluxes that control fast cellular processes. There are many other Ca2+-entry channels, such as the receptor-operated channels (ROCs), for example the NMDA (N-methyl-D-aspartate) receptors (NMDARs) that respond to glutamate. There also are second-messenger-operated channels (SMOCs) and store-operated channels (SOCs). The other principal source of Ca2+ for signalling is the internal stores that are located primarily in the endoplasmic/sarcoplasmic reticulum (ER/SR), in which inositol-1,4,5-trisphosphate receptors (IP3Rs) or ryanodine receptors (RYRs) regulate the release of Ca2+. The principal activator of these channels is Ca2+ itself and this process of Ca2+-induced Ca2+ release is central to the mechanism of Ca2+ signalling. Various second messengers or modulators also control the release of Ca2+. IP3, which is generated by pathways using different isoforms of phospholipase C (PLCbeta, delta, epsilon, gamma and zeta), regulates the IP3Rs. Cyclic ADP-ribose (cADPR) releases Ca2+ via RYRs. Nicotinic acid adenine dinucleotide phosphate (NAADP) may activate a distinct Ca2+ release mechanism on separate acidic Ca2+ stores. Ca2+ release via the NAADP-sensitive mechanism may also feedback onto either RYRs or IP3Rs. cADPR and NAADP are generated by CD38. This enzyme might be sensitive to the cellular metabolism, as ATP and NADH inhibit it. The influx of Ca2+ from the environment or release from internal stores causes a very rapid and dramatic increase in cytoplasmic calcium concentration, which has been widely exploited for signal transduction. Some proteins, such as troponin C (TnC) involved in muscle contraction, directly bind to and sense Ca2+. However, in other cases Ca2+ is sensed through intermediate calcium sensors such as calmodulin (CALM).

Related pathways
MAPK signaling pathway; Phosphatidylinositol signaling system; Apoptosis; Long-term potentiation; Long-term depression
